L-proline degradation into L-glutamate in Chitinophaga silvatica

Class: Amino-acid degradation. Proteins placed by automatic annotation (unreviewed entries).

Sub-pathway: L-glutamate from L-proline
Step 2 of 2: L-glutamate gamma-semialdehyde dehydrogenase (EC 1.2.1.88). Genes: pruA (DVR12_26105, A0A3E1Y2K4)
  L-glutamate 5-semialdehyde + NAD(+) + H2O = L-glutamate + NADH + 2 H(+) [RHEA:30235]
